# Histidine metabolism - Manis javanica (Malayan pangolin)
KEGG pathway mjv00340
Organism: Manis javanica (Malayan pangolin) (Eukaryotes > Animals > Mammals > Pholidota)
Derived from the reference map by orthology, which does not show that the pathway is active here.
Class: Metabolism > Amino acid metabolism

Histidine degradation, histidine => N-formiminoglutamate => glutamate (module M00045, partly present)
(1) L-Histidine => Urocanate. L-Histidine <=> Urocanate + Ammonia (R01168, EC 4.3.1.3). Catalysed by histidine ammonia-lyase: HAL (108404917).
(2) Urocanate => 4-Imidazolone-5-propanoate. 4-Imidazolone-5-propanoate <=> Urocanate + H2O (R02914, EC 4.2.1.49). Catalysed by urocanate hydratase: UROC1 (108403030).
(3) 4-Imidazolone-5-propanoate => N-Formimino-L-glutamate. 4-Imidazolone-5-propanoate + H2O <=> N-Formimino-L-glutamate (R02288, EC 3.5.2.7). Catalysed by imidazolonepropionase: AMDHD1 (108404914).
(4) N-Formimino-L-glutamate => N-Formyl-L-glutamate. Reaction R02286. No gene is listed for this step.
(5) N-Formyl-L-glutamate => L-Glutamate. Reaction R00525. No gene is listed for this step.

Further reactions
* N(pi)-Methyl-L-histidine => beta-Alanyl-N(pi)-methyl-L-histidine. ATP + N(pi)-Methyl-L-histidine + beta-Alanine <=> ADP + Orthophosphate + beta-Alanyl-N(pi)-methyl-L-histidine (R03286, EC 6.3.2.11). Catalysed by carnosine synthase: CARNS1 (108393146).
* beta-Alanyl-N(pi)-methyl-L-histidine => N(pi)-Methyl-L-histidine. beta-Alanyl-N(pi)-methyl-L-histidine + H2O <=> beta-Alanine + N(pi)-Methyl-L-histidine (R03288, EC 3.4.13.20). Catalysed by beta-Ala-His dipeptidase: CNDP1 (108409039).
* Imidazole-4-acetaldehyde => Imidazole-4-acetate. Imidazole-4-acetaldehyde + NAD+ + H2O <=> Imidazole-4-acetate + NADH + H+ (R04065, EC 1.2.1.3). Catalysed by aldehyde dehydrogenase (NAD+): ALDH2 (108406796), ALDH1B1 (108410110), ALDH3A2 (108409202), ALDH16A1 (108400301); aldehyde dehydrogenase family 9 member A1: ALDH9A1 (108402717); aldehyde dehydrogenase family 7 member A1: ALDH7A1 (108401917).
* N-Formyl-L-aspartate => L-Aspartate. N-Formyl-L-aspartate + H2O <=> Formate + L-Aspartate (R00526, EC 3.5.1.15). Catalysed by aspartoacylase: ASPA (108392718).
* L-Histidine => Carnosine. ATP + L-Histidine + beta-Alanine <=> ADP + Orthophosphate + Carnosine (R01164, EC 6.3.2.11). Catalysed by carnosine synthase: CARNS1.
* Carnosine => L-Histidine. Carnosine + H2O <=> beta-Alanine + L-Histidine (R01166, EC 3.4.13.18, 3.4.13.20). Catalysed by beta-Ala-His dipeptidase: CNDP1; cytosolic nonspecific dipeptidase: CNDP2 (108409041).
* Histamine => Imidazole-4-acetaldehyde. Histamine + Oxygen + H2O <=> Imidazole-4-acetaldehyde + Ammonia + Hydrogen peroxide (R02150, EC 1.4.3.22). Catalysed by diamine oxidase: AOC1 (108391836).
* Histamine => N-Methylhistamine. S-Adenosyl-L-methionine + Histamine <=> S-Adenosyl-L-homocysteine + N-Methylhistamine (R02155, EC 2.1.1.8). Catalysed by histamine N-methyltransferase: HNMT (108398856).
* N-Methylhistamine => Methylimidazole acetaldehyde. N-Methylhistamine + H2O + Oxygen <=> Methylimidazole acetaldehyde + Ammonia + Hydrogen peroxide (R04674, EC 1.4.3.22, 1.4.3.4). Catalysed by monoamine oxidase: MAOA (108383239), MAOB (108400916); diamine oxidase: AOC1.
* Methylimidazole acetaldehyde => Methylimidazoleacetic acid. Methylimidazole acetaldehyde + NAD+ + H2O <=> Methylimidazoleacetic acid + NADH + H+ (R04996, EC 1.2.1.5). Catalysed by aldehyde dehydrogenase (NAD(P)+): ALDH3B1 (108405835).
* Carnosine => beta-Alanyl-N(pi)-methyl-L-histidine. S-Adenosyl-L-methionine + Carnosine <=> S-Adenosyl-L-homocysteine + beta-Alanyl-N(pi)-methyl-L-histidine (R02144, EC 2.1.1.22). Catalysed by carnosine N-methyltransferase: CARNMT1 (108401237).

Compounds on the reference map, across all species
L-Glutamate; 2-Oxoglutarate; L-Aspartate; 5-Phospho-alpha-D-ribose 1-diphosphate; L-Histidine; Carnosine; Histamine; N-Formimino-L-glutamate; Urocanate; L-Histidinol; N-Formyl-L-aspartate; N-Formyl-L-glutamate; L-Histidinol phosphate; N(pi)-Methyl-L-histidine; beta-Alanyl-N(pi)-methyl-L-histidine; 3-(Imidazol-4-yl)-2-oxopropyl phosphate; L-Histidinal; 1-(5-Phospho-D-ribosyl)-ATP; Phosphoribosyl-AMP; Imidazole-4-acetate; Imidazol-5-yl-pyruvate; N-Formimino-L-aspartate; 4-Imidazolone-5-propanoate; 1-(5-Phosphoribosyl)imidazole-4-acetate; D-erythro-1-(Imidazol-4-yl)glycerol 3-phosphate; 1-(5'-Phosphoribosyl)-5-amino-4-imidazolecarboxamide; 5-(5-Phospho-D-ribosylaminoformimino)-1-(5-phosphoribosyl)-imidazole-4-carboxamide; N-(5'-Phospho-D-1'-ribulosylformimino)-5-amino-1-(5''-phospho-D-ribosyl)-4-imidazolecarboxamide; N-Methylhistamine; Imidazole-4-acetaldehyde; (1-Ribosylimidazole)-4-acetate; 4-Imidazolone-5-acetate; 4-(beta-Acetylaminoethyl)imidazole; Hydantoin-5-propionate; Imidazole lactate; Ergothioneine; Thiourocanic acid; 4-Oxoglutaramate; Hercynine; Methylimidazole acetaldehyde; Methylimidazoleacetic acid; N-Carbamyl-L-glutamate; Isoglutamine; Formylisoglutamine; Dihydrourocanate; S-(Hercyn-2-yl)-L-cysteine S-oxide; gamma-L-Glutamyl-S-(hercyn-2-yl)-L-cysteine S-oxide

Related pathways
* Pentose phosphate pathway; Purine metabolism; Alanine, aspartate and glutamate metabolism
